MapMan bin: Cell cycle organisation > mitosis and meiosis > sister chromatid separation > cohesin dissociation > centromeric cohesion protection factor (SGO)
Species: Oryza sativa ssp. japonica
Database: MapMan bin assignment (PLAZA 5.0)
Identifier: 13.3.4.4.2
Parent bin: Cell cycle organisation > mitosis and meiosis > sister chromatid separation > cohesin dissociation

Genes assigned to this bin (2):
- LOC4348802 (shugoshin-1-like)
- LOC9266998 (shugoshin-1-like)
